A KEGG organism pathway
Organism: Desulfomicrobium orale (Prokaryotes > Bacteria > Thermodesulfobacteriota > Desulfomicrobium)
Genes are placed on KEGG's reference pathway by orthology. The organism may not use every step.

Reactions:
* Hydrogen selenide => Selenophosphoric acid. ATP + Hydrogen selenide + H2O <=> AMP + Selenophosphoric acid + Orthophosphate (R03595, EC 2.7.9.3). Catalysed by selenide, water dikinase: AXF15_00895.
* L-Seryl-tRNA(Sec) + Selenophosphoric acid => L-Selenocysteinyl-tRNA(Sec). L-Seryl-tRNA(Sec) + Selenophosphoric acid <=> L-Selenocysteinyl-tRNA(Sec) + Orthophosphate (R08219, EC 2.9.1.1). Catalysed by L-seryl-tRNA(Ser) seleniumtransferase: AXF15_12965.
* Selenate => Adenylyl selenate. ATP + Selenate <=> Diphosphate + Adenylyl selenate (R04929, EC 2.7.7.4). Catalysed by sulfate adenylyltransferase: sat (AXF15_05955).
* Selenohomocysteine => L-Selenomethionine. Selenohomocysteine + 5-Methyltetrahydropteroyltri-L-glutamate <=> L-Selenomethionine + Tetrahydropteroyltri-L-glutamate (R09365, EC 2.1.1.13, 2.1.1.14). Catalysed by 5-methyltetrahydrofolate--homocysteine methyltransferase: AXF15_09320; 5-methyltetrahydropteroyltriglutamate--homocysteine methyltransferase: AXF15_06625.
* L-Selenomethionine => Selenomethionyl-tRNA(Met). ATP + L-Selenomethionine + tRNA(Met) <=> AMP + Diphosphate + Selenomethionyl-tRNA(Met) (R04773, EC 6.1.1.10). Catalysed by methionyl-tRNA synthetase: AXF15_03425.
* Selenite => Hydrogen selenide. Hydrogen selenide + 3 NADP+ + 3 H2O <=> Selenite + 3 NADPH + 5 H+ (R03596, EC 1.8.1.9). Catalysed by thioredoxin reductase (NADPH): AXF15_02840.
* Methylselenic acid => Methaneselenol. 2 NADPH + 2 H+ + Methylselenic acid <=> 2 NADP+ + 2 H2O + Methaneselenol (R09372, EC 1.8.1.9). Catalysed by thioredoxin reductase (NADPH): AXF15_02840.

Name of this pathway: Selenocompound metabolism - Desulfomicrobium orale
KEGG pathway doa00450
Class: Metabolism > Metabolism of other amino acids
